AMP biosynthesis via salvage pathway in Cupriavidus alkaliphilus

Class: Purine metabolism. Proteins placed by automatic annotation (unreviewed entries).

Sub-pathway: AMP from adenine
Step 1 of 1: adenine phosphoribosyltransferase (EC 2.4.2.7). Genes: apt (FHX61_005611, A0A1C3U899)
  AMP + diphosphate = 5-phospho-alpha-D-ribose 1-diphosphate + adenine [RHEA:16609]

Not placed at a step:
Other members. Genes: adk (FHX61_003332, A0A7W4VCC9)
